A KEGG organism pathway
Organism: Pseudomonas azerbaijanorientalis (Prokaryotes > Bacteria > other Gammaproteobacteria > Pseudomonas)
Derived from the reference map by orthology, which does not show that the pathway is active here.

[Genes]
* rnc (KSS91_05640): ribonuclease III [K03685; EC 3.1.26.3]
* orn (KSS91_03090): oligoribonuclease [K13288; EC 3.1.-.-]
* KSS91_03805: serine protein kinase RIO [K07178; EC 2.7.11.1]

Name of this pathway: Ribosome biogenesis in eukaryotes - Pseudomonas azerbaijanorientalis
KEGG pathway paze03008
Class: Genetic Information Processing > Translation
